Neuroactive ligand-receptor interaction - Diabrotica virgifera virgifera (western corn rootworm)
KEGG pathway dvv04080
Organism: Diabrotica virgifera virgifera (western corn rootworm) (Eukaryotes > Animals > Insects > Coleoptera)
Genes are placed on KEGG's reference pathway by orthology. The organism may not use every step.
Class: Environmental Information Processing > Signaling molecules and interaction

[Interactions and regulation (reference wiring, genes placed by orthology)]
Key: -> activation, -| inhibition, => induced expression, =| repressed expression, --- binding, -+- dissociation, ..> indirect effect, -/- lost interaction, ... state change.
Acetylcholine -> mAChR-B/mAChR-A/mAChR-C
Dopamine -> Dop2R/114326710 [DRD1N]
Calcitonin -> 114324400 [CALCRL]/114327068 [CALCRL]
N-Acetylaspartylglutamate -> Nmdar1 group (Nmdar1, 114337088 [GRIN2B], 114339632 [GRIN2B], 114324772 [GRIN3A])
4-Aminobutanoate -> Grd group (Grd, Lcch3, Rdl, 114329716 [GABRA])
Acetylcholine -> nAChRa9
Serotonin -> 114335767 [HTR1] group (114335767 [HTR1], 126883901 [HTR1], 5-HT2A, 5-HT2B, 5-HT7)
L-Glutamate -> GluRIB group (GluRIB, Nmdar1, 114337088 [GRIN2B], 114339632 [GRIN2B], 114324772 [GRIN3A])
L-Aspartate -> GluRIB group
L-Cysteate -> GluRIB group
L-Homocysteic acid -> GluRIB group
Gpa2/114333029 [GPHB5]/114340578 [GPHB5] -> 114334058 [TSHR]
Bombesin -> 114327687 [BRS3]/114327955 [BRS3]
Porphyrin -> 114337397 [TSPO]/114337398 [TSPO]/126880333 [TSPO]
4-Aminobutanoate -> GABA-B-R2/GABA-B-R3/GABA-B-R1
Progesterone -> 126885683 [PGRMC1_2]
Progesterone -> 126885683 [PGRMC1_2]

[Genes]
mAChR-B (114326165): LOW QUALITY PROTEIN: muscarinic acetylcholine receptor M2 [K04131]
mAChR-A (114330538): muscarinic acetylcholine receptor DM1 [K04131]
mAChR-C (114338380): 5-hydroxytryptamine receptor 1A [K04134]
Dop2R (126885333): dopamine D2-like receptor [K04145]
114326710: dopamine receptor 2-like [K04148]
114335767: 5-hydroxytryptamine receptor-like [K04153]
126883901: 5-hydroxytryptamine receptor-like [K04153]
5-HT2A (114329832): 5-hydroxytryptamine receptor 2A isoform X1 [K04157]
5-HT2B (114333495): 5-hydroxytryptamine receptor 2A [K04157]
5-HT7 (114326786): 5-hydroxytryptamine receptor 1-like [K04163]
114327687: neuropeptide CCHamide-1 receptor-like [K04170]
114327955: neuropeptide CCHamide-1 receptor-like [K04170]
114324560: pyrokinin-1 receptor-like [K05052]
114324893: pyrokinin-1 receptor-like isoform X1 [K05052]
CAPAr (126879143): neuropeptides capa receptor-like isoform X1 [K05052]
126888000: pyrokinin-1 receptor-like [K05052]
126879130: neuropeptide SIFamide receptor-like [K08375]
Ccapr2 (114333048): cardioacceleratory peptide receptor-like isoform X1 [K08376]
Ccapr1 (114345196): cardioacceleratory peptide receptor isoform X3 [K08376]
114333498: probable G-protein coupled receptor B0563.6 [K04211]
114331900: orexin/Hypocretin receptor type 1-like [K04239]
126879895: tachykinin-like peptides receptor 86C [K04224]
TkR99D (126890709): tachykinin-like peptides receptor 99D isoform X1 [K04224]
IT (114330836): isotocin-neurophysin IT 1-like [K05242]
114324843: trypsin [K01312; EC 3.4.21.4]
114325984: trypsin-1 [K01312; EC 3.4.21.4]
114326839: trypsin-2-like [K01312; EC 3.4.21.4]
114327439: trypsin-1 isoform X2 [K01312; EC 3.4.21.4]
114327440: trypsin-1 [K01312; EC 3.4.21.4]
114327441: trypsin-1 [K01312; EC 3.4.21.4]
114330026: trypsin-3 isoform X1 [K01312; EC 3.4.21.4]
114331664: trypsin 5G1 isoform X1 [K01312; EC 3.4.21.4]
114335035: trypsin-4 [K01312; EC 3.4.21.4]
126879030: trypsin-1-like [K01312; EC 3.4.21.4]
126879031: trypsin theta-like isoform X1 [K01312; EC 3.4.21.4]
126882556: trypsin alpha-like [K01312; EC 3.4.21.4]
126882601: trypsin-1-like isoform X1 [K01312; EC 3.4.21.4]
126882624: trypsin-7-like [K01312; EC 3.4.21.4]
126883334: trypsin-1-like [K01312; EC 3.4.21.4]
126884610: chymotrypsin-2-like [K01312; EC 3.4.21.4]
126886776: prostatic glandular kallikrein-6-like [K01312; EC 3.4.21.4]
126892891: trypsin-1-like [K01312; EC 3.4.21.4]
Gpa2 (126883500): thyrostimulin alpha-2 subunit [K25483]
114333029: thyrostimulin beta-5 subunit-like [K25484]
114340578: thyrostimulin beta-5 subunit-like [K25484]
114334058: lutropin-choriogonadotropic hormone receptor-like isoform X1 [K04249]
114324400: calcitonin gene-related peptide type 1 receptor-like isoform X1 [K04577]
114327068: calcitonin gene-related peptide type 1 receptor isoform X1 [K04577]
114331654: diuretic hormone receptor-like [K04578]
114332568: diuretic hormone receptor isoform X1 [K04578]
114332250: vasoactive intestinal polypeptide receptor 2 isoform X1 [K04585]
126881974: parathyroid hormone/parathyroid hormone-related peptide receptor-like isoform X1 [K04585]
GABA-B-R2 (114328300): gamma-aminobutyric acid type B receptor subunit 2 [K04615]
GABA-B-R3 (114329765): gamma-aminobutyric acid type B receptor subunit 2 [K04615]
GABA-B-R1 (114330394): gamma-aminobutyric acid type B receptor subunit 1 [K04615]
Nmdar1 (114331106): glutamate [NMDA] receptor subunit 1 isoform X1 [K05208]
114337088: glutamate receptor ionotropic, NMDA 2D-like [K05210]
114339632: glutamate receptor ionotropic, NMDA 2D-like [K05210]
114324772: LOW QUALITY PROTEIN: glutamate receptor ionotropic, NMDA 3B-like [K05213]
114329716: gamma-aminobutyric acid receptor alpha-like [K05175]
Grd (114329928): gamma-aminobutyric acid receptor alpha-like [K05175]
Lcch3 (114329718): gamma-aminobutyric acid receptor subunit beta-like [K05181]
Rdl (114334919): gamma-aminobutyric acid receptor subunit beta isoform X1 [K05181]
nAChRa9 (126890504): acetylcholine receptor subunit alpha-type acr-16-like isoform X1 [K04804]
GluRIB (114336885): glutamate receptor 1 [K05199]
114337397: translocator protein [K05770]
114337398: translocator protein [K05770]
126880333: translocator protein-like [K05770]
126885683: membrane-associated progesterone receptor component 1-like [K17278]
pHCl-1 (114328495): glutamate-gated chloride channel isoform X1
AkhR (126882946): adipokinetic hormone/corazonin-related peptide receptor variant I [K28251]
